Biosynthesis of vancomycin group antibiotics - Streptomyces leeuwenhoekii
KEGG pathway sle01055
Organism: Streptomyces leeuwenhoekii (Prokaryotes > Bacteria > Actinomycetota > Streptomyces)
Derived from the reference map by orthology, which does not show that the pathway is active here.
Class: Metabolism > Metabolism of terpenoids and polyketides

Reactions
* dTDP-glucose => dTDP-4-oxo-6-deoxy-D-glucose. dTDP-glucose <=> dTDP-4-oxo-6-deoxy-D-glucose + H2O (R06513, EC 4.2.1.46). Catalysed by dTDP-glucose 4,6-dehydratase: sle_05130, sle_65640, sle_14990, sle_09620.
* dTDP-4-oxo-6-deoxy-D-glucose => dTDP-3,4-dioxo-2,6-dideoxy-D-glucose. dTDP-4-oxo-6-deoxy-D-glucose <=> dTDP-3,4-dioxo-2,6-dideoxy-D-glucose + H2O (R05518, EC 4.2.1.159). Catalysed by dTDP-4-dehydro-6-deoxy-alpha-D-glucopyranose 2,3-dehydratase: sle_09630.
* dTDP-3,4-dioxo-2,6-dideoxy-D-glucose => dTDP-3-amino-2,3,6-trideoxy-4-keto-D-glucose. dTDP-3,4-dioxo-2,6-dideoxy-D-glucose + L-Glutamate <=> dTDP-3-amino-2,3,6-trideoxy-4-keto-D-glucose + 2-Oxoglutarate (R06631, EC 2.6.1.-). Catalysed by dTDP-3-amino-2,3,6-trideoxy-4-keto-D-glucose/dTDP-3-amino-3,4,6-trideoxy-alpha-D-glucose/dTDP-2,6-dideoxy-D-kanosamine transaminase: sle_09260.
* dTDP-3-amino-2,3,6-trideoxy-C-methyl-D-erythro-hexopyranos-4-ulose <=> dTDP-L-4-oxovancosamine (R06628, EC 5.1.3.-). Catalysed by 5-epimerase: sle_09270.
* Malonyl-CoA => 3,5-Dihydroxyphenylacetyl-CoA. 4 Malonyl-CoA <=> 3,5-Dihydroxyphenylacetyl-CoA + 3 CoA + 4 CO2 + H2O (R06625, EC 2.3.1.246). Catalysed by 3,5-dihydroxyphenylacetyl-CoA synthase: sle_03950, sle_58620.
